MapMan bin: Vesicle trafficking > exocytic trafficking > Exocyst complex > component EXO70
Species: Cucumis sativus L.
Database: MapMan bin assignment (PLAZA 5.0)
Identifier: 22.5.1.1
Parent bin: Vesicle trafficking > exocytic trafficking > Exocyst complex

Genes assigned to this bin (20):
- CsaV3_1G005990
- CsaV3_1G009630
- CsaV3_1G033630
- CsaV3_1G036490
- CsaV3_1G045240
- CsaV3_2G026060
- CsaV3_2G031330
- CsaV3_3G030800
- CsaV3_3G035190
- CsaV3_4G002930
- CsaV3_4G009180
- CsaV3_4G024610
- CsaV3_5G006610
- CsaV3_5G024390
- CsaV3_5G035240
- CsaV3_6G022100
- CsaV3_6G041070
- CsaV3_6G041080
- CsaV3_6G041090
- CsaV3_7G033810
